Propanoate degradation in Photobacterium profundum SS9

Class: Organic acid metabolism. Proteins placed by automatic annotation (unreviewed entries).

Member: aconitate hydratase (EC 4.2.1.3); 2-methylisocitrate dehydratase (EC 4.2.1.99). Genes: S0117 (PBPRA3191, Q6LMI0)
  citrate = D-threo-isocitrate [RHEA:10336]
  (2S,3R)-3-hydroxybutane-1,2,3-tricarboxylate = 2-methyl-cis-aconitate + H2O [RHEA:17941]
Member: methylisocitrate lyase (EC 4.1.3.30). Genes: RS03568 (PBPRB0235, Q6LKY7)
  (2S,3R)-3-hydroxybutane-1,2,3-tricarboxylate = pyruvate + succinate [RHEA:16809]
Member: 2-methylcitrate dehydratase (EC 4.2.1.79). Genes: BA2349 (PBPRB0237, Q6LKM8)
  (2S,3S)-2-methylcitrate = 2-methyl-cis-aconitate + H2O [RHEA:17725]
